# Toluene degradation - Sinorhizobium medicae
KEGG pathway smd00623
Organism: Sinorhizobium medicae (Prokaryotes > Bacteria > Alphaproteobacteria > Sinorhizobium)
Derived from the reference map by orthology, which does not show that the pathway is active here.
Class: Metabolism > Xenobiotics biodegradation and metabolism

## Reactions
3-Chloro-2-methyldienelactone => 3-Chloro-2-methylmaleylacetate. 3-Chloro-2-methyldienelactone + H2O <=> 3-Chloro-2-methylmaleylacetate (R09220, EC 3.1.1.45). Catalysed by carboxymethylenebutenolidase: Smed_0381.
2-Chloro-5-methyl-cis-dienelactone => 2-Chloro-5-methylmaleylacetate. 2-Chloro-5-methyl-cis-dienelactone + H2O <=> 2-Chloro-5-methylmaleylacetate (R09222, EC 3.1.1.45). Catalysed by carboxymethylenebutenolidase: Smed_0381.
